Cell cycle organisation > cell cycle control > cyclin-dependent regulation > cyclin activities > cyclin (CYCL)
Zostera marina, MapMan bin assignment (PLAZA 5.0)

Identifier: 13.1.1.1.8
Parent bin: Cell cycle organisation > cell cycle control > cyclin-dependent regulation > cyclin activities

Genes assigned to this bin (1):
- Zosma04g01170
